Manes.12G134300 targets
Manihot esculenta, PlantRegMap

Method: promoter scan with the factor's binding motif, no further support

Genes with the motif in their promoter (622):
Manes.01G006300, Manes.01G008500, Manes.01G017200, Manes.01G020000, Manes.01G027100, Manes.01G028600, Manes.01G030100, Manes.01G034600, Manes.01G041200, Manes.01G044700, Manes.01G045200, Manes.01G047300, Manes.01G055600, Manes.01G069400, Manes.01G071400, Manes.01G082900, Manes.01G095500, Manes.01G099400, Manes.01G100600, Manes.01G104200, Manes.01G105900, Manes.01G110900, Manes.01G111200, Manes.01G112000, Manes.01G112300,
Manes.01G121000, Manes.01G121300, Manes.01G128700, Manes.01G128800, Manes.01G146700, Manes.01G147100, Manes.01G150700, Manes.01G164000, Manes.01G164300, Manes.01G171200, Manes.01G174800, Manes.01G176600, Manes.01G185300, Manes.01G185400, Manes.01G189100, Manes.01G189400, Manes.01G190100, Manes.01G192200, Manes.01G192400, Manes.01G192800, Manes.01G193500, Manes.01G196100, Manes.01G202700, Manes.01G203500, Manes.01G203900,
Manes.01G207900, Manes.01G218100, Manes.01G222900, Manes.01G225600, Manes.01G230500, Manes.01G235300, Manes.01G237100, Manes.01G238100, Manes.01G241800, Manes.01G242400, Manes.01G244700, Manes.01G250200, Manes.01G250600, Manes.01G252500, Manes.01G258200, Manes.01G261400, Manes.02G007700, Manes.02G009800, Manes.02G011500, Manes.02G028100, Manes.02G030600, Manes.02G031300, Manes.02G035500, Manes.02G043200, Manes.02G044800,
Manes.02G057500, Manes.02G062400, Manes.02G063700, Manes.02G071800, Manes.02G082000, Manes.02G095900, Manes.02G096700, Manes.02G097300, Manes.02G101200, Manes.02G104600, Manes.02G105800, Manes.02G106200, Manes.02G113300, Manes.02G113700, Manes.02G118100, Manes.02G131600, Manes.02G145400, Manes.02G149300, Manes.02G162300, Manes.02G164800, Manes.02G165100, Manes.02G169800, Manes.02G173300, Manes.02G183100, Manes.02G194100,
Manes.02G198500, Manes.02G199900, Manes.02G209700, Manes.02G210900, Manes.02G216100, Manes.03G000500, Manes.03G006200, Manes.03G013100, Manes.03G013600, Manes.03G016100, Manes.03G016200, Manes.03G024300, Manes.03G024400, Manes.03G026600, Manes.03G030000, Manes.03G031700, Manes.03G031900, Manes.03G033800, Manes.03G051200, Manes.03G053500, Manes.03G056100, Manes.03G057500, Manes.03G061900, Manes.03G072500, Manes.03G079600,
Manes.03G083200, Manes.03G085000, Manes.03G086400, Manes.03G089700, Manes.03G095300, Manes.03G103000, Manes.03G109100, Manes.03G134800, Manes.03G135700, Manes.03G140900, Manes.03G146300, Manes.03G151100, Manes.03G157700, Manes.03G159600, Manes.03G162400, Manes.03G162600, Manes.03G163700, Manes.03G166000, Manes.03G167900, Manes.03G175900, Manes.03G184100, Manes.03G187100, Manes.03G191900, Manes.03G194000, Manes.03G196700,
Manes.03G203500, Manes.03G210400, Manes.04G006800, Manes.04G011600, Manes.04G017800, Manes.04G031100, Manes.04G031400, Manes.04G031800, Manes.04G049100, Manes.04G050000, Manes.04G052500, Manes.04G052900, Manes.04G057300, Manes.04G061100, Manes.04G061600, Manes.04G067100, Manes.04G068700, Manes.04G068800, Manes.04G071600, Manes.04G088600, Manes.04G089400, Manes.04G094900, Manes.04G099000, Manes.04G099600, Manes.04G106100,
Manes.04G108600, Manes.04G118600, Manes.04G122300, Manes.04G125800, Manes.04G139200, Manes.04G140600, Manes.04G144100, Manes.04G144200, Manes.04G144600, Manes.04G146000, Manes.04G153700, Manes.04G161500, Manes.05G015200, Manes.05G022300, Manes.05G025800, Manes.05G027900, Manes.05G028100, Manes.05G031500, Manes.05G031800, Manes.05G046300, Manes.05G049500, Manes.05G050900, Manes.05G056200, Manes.05G058700, Manes.05G058800,
Manes.05G073500, Manes.05G073600, Manes.05G076100, Manes.05G076900, Manes.05G084400, Manes.05G090700, Manes.05G094400, Manes.05G098400, Manes.05G100500, Manes.05G105500, Manes.05G106400, Manes.05G106800, Manes.05G107200, Manes.05G127300, Manes.05G131100, Manes.05G136500, Manes.05G142100, Manes.05G146300, Manes.05G152600, Manes.05G165400, Manes.05G165900, Manes.05G168700, Manes.05G169100, Manes.05G178500, Manes.05G180900,
Manes.05G187700, Manes.05G190900, Manes.05G198600, Manes.05G206700, Manes.05G208200, Manes.06G002400, Manes.06G023600, Manes.06G030400, Manes.06G033300, Manes.06G035600, Manes.06G050700, Manes.06G056100, Manes.06G064400, Manes.06G065800, Manes.06G068200, Manes.06G068300, Manes.06G074600, Manes.06G075500, Manes.06G082200, Manes.06G087300, Manes.06G090800, Manes.06G117300, Manes.06G122900, Manes.06G123000, Manes.06G135200,
Manes.06G139900, Manes.06G148300, Manes.06G149100, Manes.06G149200, Manes.06G153600, Manes.06G156300, Manes.06G158100, Manes.06G167900, Manes.06G174600, Manes.07G015900, Manes.07G017900, Manes.07G021400, Manes.07G033600, Manes.07G042000, Manes.07G063900, Manes.07G065400, Manes.07G069600, Manes.07G072000, Manes.07G074500, Manes.07G074600, Manes.07G077000, Manes.07G077800, Manes.07G078200, Manes.07G079100, Manes.07G079200,
Manes.07G079400, Manes.07G079500, Manes.07G079900, Manes.07G080200, Manes.07G095500, Manes.07G109000, Manes.07G111900, Manes.07G117900, Manes.07G129700, Manes.07G130600, Manes.08G000200, Manes.08G007400, Manes.08G007500, Manes.08G011800, Manes.08G017000, Manes.08G018800, Manes.08G026100, Manes.08G030900, Manes.08G033200, Manes.08G033600, Manes.08G054000, Manes.08G055200, Manes.08G076000, Manes.08G078100, Manes.08G080400,
Manes.08G080700, Manes.08G084700, Manes.08G094300, Manes.08G095800, Manes.08G101200, Manes.08G108400, Manes.08G112600, Manes.08G113000, Manes.08G116900, Manes.08G122700, Manes.08G139100, Manes.08G141000, Manes.08G160600, Manes.08G165000, Manes.08G168400, Manes.08G170600, Manes.09G003000, Manes.09G006000, Manes.09G006500, Manes.09G008300, Manes.09G010000, Manes.09G031600, Manes.09G033200, Manes.09G039400, Manes.09G046500,
Manes.09G047100, Manes.09G070100, Manes.09G071000, Manes.09G073500, Manes.09G078400, Manes.09G088500, Manes.09G105800, Manes.09G108700, Manes.09G112500, Manes.09G119900, Manes.09G120400, Manes.09G122900, Manes.09G126900, Manes.09G133700, Manes.09G158000, Manes.09G158800, Manes.09G160700, Manes.09G169900, Manes.09G171100, Manes.09G176200, Manes.09G182200, Manes.10G003000, Manes.10G008100, Manes.10G010600, Manes.10G015100,
Manes.10G015500, Manes.10G020100, Manes.10G025000, Manes.10G037600, Manes.10G044300, Manes.10G053900, Manes.10G054700, Manes.10G056300, Manes.10G067100, Manes.10G069300, Manes.10G076500, Manes.10G080300, Manes.10G096800, Manes.10G097200, Manes.10G110200, Manes.10G114800, Manes.10G115100, Manes.10G122300, Manes.10G135900, Manes.10G136000, Manes.10G141000, Manes.10G151600, Manes.11G006000, Manes.11G011500, Manes.11G016600,
Manes.11G018600, Manes.11G026900, Manes.11G027800, Manes.11G029300, Manes.11G046700, Manes.11G052000, Manes.11G061400, Manes.11G061800, Manes.11G063200, Manes.11G070000, Manes.11G070100, Manes.11G073100, Manes.11G073300, Manes.11G078800, Manes.11G101200, Manes.11G105000, Manes.11G127400, Manes.11G133400, Manes.11G134700, Manes.11G149000, Manes.11G152700, Manes.11G154900, Manes.11G162800, Manes.11G162900, Manes.12G009300,
Manes.12G009900, Manes.12G010400, Manes.12G015300, Manes.12G022000, Manes.12G024600, Manes.12G035400, Manes.12G046200, Manes.12G046700, Manes.12G070200, Manes.12G071700, Manes.12G080500, Manes.12G084000, Manes.12G103600, Manes.12G104100, Manes.12G108500, Manes.12G112100, Manes.12G113500, Manes.12G122500, Manes.12G128600, Manes.12G147100, Manes.12G149700, Manes.12G154700, Manes.12G155300, Manes.12G157500, Manes.12G159500,
Manes.13G004700, Manes.13G015200, Manes.13G030300, Manes.13G037200, Manes.13G040300, Manes.13G046800, Manes.13G046900, Manes.13G049500, Manes.13G051300, Manes.13G062800, Manes.13G067000, Manes.13G070100, Manes.13G082700, Manes.13G083600, Manes.13G084500, Manes.13G096400, Manes.13G096600, Manes.13G098200, Manes.13G105800, Manes.13G109100, Manes.13G123400, Manes.13G135500, Manes.13G142100, Manes.14G017600, Manes.14G019300,
Manes.14G020600, Manes.14G021100, Manes.14G021500, Manes.14G038500, Manes.14G049300, Manes.14G053000, Manes.14G053400, Manes.14G054300, Manes.14G062500, Manes.14G069700, Manes.14G096300, Manes.14G100400, Manes.14G102600, Manes.14G105400, Manes.14G108200, Manes.14G114200, Manes.14G115800, Manes.14G124200, Manes.14G124300, Manes.14G124700, Manes.14G127600, Manes.14G131600, Manes.14G132100, Manes.14G132200, Manes.14G135900,
Manes.14G136100, Manes.14G136600, Manes.14G140800, Manes.14G152300, Manes.14G156600, Manes.14G158400, Manes.14G166000, Manes.15G018600, Manes.15G022900, Manes.15G024100, Manes.15G028700, Manes.15G029000, Manes.15G030500, Manes.15G033800, Manes.15G039300, Manes.15G041700, Manes.15G044300, Manes.15G044500, Manes.15G049600, Manes.15G050800, Manes.15G051400, Manes.15G056200, Manes.15G067700, Manes.15G077700, Manes.15G080900,
Manes.15G087800, Manes.15G090800, Manes.15G103700, Manes.15G104500, Manes.15G110700, Manes.15G111500, Manes.15G115400, Manes.15G116900, Manes.15G127600, Manes.15G129200, Manes.15G138600, Manes.15G150800, Manes.15G159100, Manes.15G165900, Manes.15G171600, Manes.15G185200, Manes.16G003000, Manes.16G013800, Manes.16G016400, Manes.16G017900, Manes.16G021200, Manes.16G021600, Manes.16G024700, Manes.16G026800, Manes.16G030600,
Manes.16G032800, Manes.16G048300, Manes.16G057500, Manes.16G072400, Manes.16G073200, Manes.16G074600, Manes.16G081400, Manes.16G093800, Manes.16G094000, Manes.16G097900, Manes.16G101800, Manes.16G103000, Manes.16G107500, Manes.16G115000, Manes.16G115300, Manes.16G121800, Manes.16G136000, Manes.17G008200, Manes.17G010900, Manes.17G013800, Manes.17G021500, Manes.17G024000, Manes.17G025700, Manes.17G026600, Manes.17G027300,
Manes.17G028200, Manes.17G029000, Manes.17G029700, Manes.17G033400, Manes.17G037300, Manes.17G040000, Manes.17G044200, Manes.17G054000, Manes.17G055200, Manes.17G066000, Manes.17G076700, Manes.17G081400, Manes.17G094900, Manes.17G111300, Manes.17G114400, Manes.17G115000, Manes.17G115100, Manes.17G115400, Manes.17G116400, Manes.17G122800, Manes.17G123100, Manes.18G000700, Manes.18G007800, Manes.18G011100, Manes.18G024100,
Manes.18G024700, Manes.18G024800, Manes.18G026600, Manes.18G026800, Manes.18G029700, Manes.18G031100, Manes.18G034800, Manes.18G041600, Manes.18G044100, Manes.18G048200, Manes.18G053000, Manes.18G062100, Manes.18G062400, Manes.18G062500, Manes.18G065400, Manes.18G065800, Manes.18G069700, Manes.18G075700, Manes.18G076700, Manes.18G079200, Manes.18G080500, Manes.18G080700, Manes.18G088100, Manes.18G089300, Manes.18G092100,
Manes.18G103500, Manes.18G103700, Manes.18G106400, Manes.18G114500, Manes.18G126400, Manes.18G129800, Manes.18G138000, Manes.18G144300, Manes.18G144400, Manes.S000600, Manes.S003800, Manes.S015400, Manes.S035600, Manes.S048200, Manes.S048800, Manes.S056000, Manes.S061800, Manes.S092100, Manes.S094300, Manes.S095300, Manes.S107600, Manes.S110100
